Methylamine degradation in Flavobacterium macacae

Class: One-carbon metabolism. Proteins placed by automatic annotation (unreviewed entries).

Other members. Genes: EG849_09805 (A0A3P3W6H9)
